Organism: Halalkalibacter nanhaiisediminis. Proteins placed by automatic annotation (unreviewed entries).

Sub-pathway: heme O from protoheme
Step 1 of 1: heme o synthase (EC 2.5.1.141). Genes: ctaB (IQ10_02378, A0A562QGE6)
  heme b + (2E,6E)-farnesyl diphosphate + H2O = Fe(II)-heme o + diphosphate [RHEA:28070]

Pathway: heme O biosynthesis (porphyrin-containing compound metabolism) in Halalkalibacter nanhaiisediminis.
